LPS lipid A biosynthesis in Aquitalea magnusonii

Class: Bacterial outer membrane biogenesis. Proteins placed by automatic annotation (unreviewed entries).

Member: UDP-N-acetylglucosamine diphosphorylase (EC 2.7.7.23); glucosamine-1-phosphate N-acetyltransferase (EC 2.3.1.157). Genes: glmU (DFR38_110138, A0A318JPK1), glmU (DLM_3658, A0A3G9GK90)
  N-acetyl-alpha-D-glucosamine 1-phosphate + UTP + H(+) = UDP-N-acetyl-alpha-D-glucosamine + diphosphate [RHEA:13509]
  alpha-D-glucosamine 1-phosphate + acetyl-CoA = N-acetyl-alpha-D-glucosamine 1-phosphate + CoA + H(+) [RHEA:13725]
Member: UDP-3-O-(3-hydroxymyristoyl)glucosamine N-acyltransferase (EC 2.3.1.191). Genes: lpxD (DFR38_10228, A0A318JN54), lpxD (DLM_1966, A0A3G9GHK8)
  a UDP-3-O-[(3R)-3-hydroxyacyl]-alpha-D-glucosamine + a (3R)-hydroxyacyl-[ACP] = a UDP-2-N,3-O-bis[(3R)-3-hydroxyacyl]-alpha-D-glucosamine + holo-[ACP] + H(+) [RHEA:53836]
Member: lipid-A-disaccharide synthase (EC 2.4.1.182). Genes: lpxB (DFR38_10225, A0A318JQ44), lpxB (DLM_1963, A0A3G9GG20)
  a lipid X + a UDP-2-N,3-O-bis[(3R)-3-hydroxyacyl]-alpha-D-glucosamine = a lipid A disaccharide + UDP + H(+) [RHEA:67828]
